Glycogen biosynthesis in Novosphingobium nitrogenifigens DSM 19370

Class: Glycan biosynthesis. Proteins placed by automatic annotation (unreviewed entries).

Member: glucose-1-phosphate adenylyltransferase (EC 2.7.7.27). Genes: glgC (Y88_1087, F1Z8K0)
  alpha-D-glucose 1-phosphate + ATP + H(+) = ADP-alpha-D-glucose + diphosphate [RHEA:12120]
Member: starch synthase (EC 2.4.1.21). Genes: glgA (Y88_1088, F1Z8J9)
  [(1->4)-alpha-D-glucosyl](n) + ADP-alpha-D-glucose = [(1->4)-alpha-D-glucosyl](n+1) + ADP + H(+) [RHEA:18189]
Other members. Genes: glgB (Y88_1086, F1Z8K1)
